Organism: Cucumis sativus
Source: MapMan bin assignment (MapMan store resource 536)

Glucan, water dikinase (1):
csav3_5g031320

Phosphoglucan, water dikinase (1):
csav3_4g003110

Regulatory protein (ESV1) of dikinase activities (1):
csav3_6g031620

Regulatory protein (1):
csav3_2g013340

MapMan bin: Carbohydrate metabolism > starch metabolism > degradation > phosphorylation
Identifier: 3.2.3.1
Parent bin: Carbohydrate metabolism > starch metabolism > degradation
Child terms with annotated genes: Carbohydrate metabolism > starch metabolism > degradation > phosphorylation > glucan, water dikinase (GWD) (1); Carbohydrate metabolism > starch metabolism > degradation > phosphorylation > phosphoglucan, water dikinase (PWD) (1); Carbohydrate metabolism > starch metabolism > degradation > phosphorylation > regulatory protein (ESV1) of dikinase activities (1); Carbohydrate metabolism > starch metabolism > degradation > phosphorylation > regulatory protein (LESV) (1)
